One subsystem of Gut microbiome atlas model msp_1428, a genome-scale metabolic model of unclassified Lachnospiraceae (metagenomic species pangenome msp_1428): 10 reactions.
The model file names no subsystems; reactions are grouped by the subsystem or pathway that their identifiers have in BiGG, VMH, KEGG or MetaCyc, so a group may be only a fragment of its pathway.

1. L-Leucine:2-oxoglutarate aminotransferase, EC 2.6.1.42, 2.6.1.6, 2.6.1.67
   2-Oxoglutarate + L-Leucine <=> L-Glutamate + 4MOP  (cytosol)

2. L-Valine:2-oxoglutarate aminotransferase, EC 2.6.1.42, 2.6.1.6
   2-Oxoglutarate + L-Valine <=> L-Glutamate + 3-Methyl-2-oxobutanoate  (cytosol)

3. L-Isoleucine:2-oxoglutarate aminotransferase, EC 2.6.1.42
   2-Oxoglutarate + L-Isoleucine <=> L-Glutamate + 3MOP  (cytosol)

4. rxn07434, EC 1.2.4.4
   TPP + H+ + 3MOP => CO2 + 2-Methyl-1-hydroxybutyl-TPP  (cytosol)

5. rxn07435, EC 1.2.4.4
   Lipoamide + 2-Methyl-1-hydroxybutyl-TPP => TPP + S-(2-Methylbutanoyl)-dihydrolipoamide-E  (cytosol)

6. rxn07430, EC 1.2.4.4
   TPP + H+ + 3-Methyl-2-oxobutanoate => CO2 + 2-Methyl-1-hydroxypropyl-TPP  (cytosol)

7. rxn07431, EC 1.2.4.4
   Lipoamide + 2-Methyl-1-hydroxypropyl-TPP => TPP + S-(2-Methylpropionyl)-dihydrolipoamide  (cytosol)

8. rxn07432, EC 1.2.4.4
   TPP + H+ + 4MOP => CO2 + 3-Methyl-1-hydroxybutyl-TPP  (cytosol)

9. rxn07433, EC 1.2.4.4
   Lipoamide + 3-Methyl-1-hydroxybutyl-TPP => TPP + S-(3-Methylbutanoyl)-dihydrolipoamide-E  (cytosol)

10. (S)-Methylmalonate semialdehyde:NAD+ oxidoreductase, EC 1.2.1.3
   H2O + NAD + 3-Oxo-2-methylpropanoate => NADH + 2 H+ + Methylmalonate  (cytosol)

Subsystem: Valine, leucine and isoleucine degradation